Inorganic Ion Transport and Metabolism in Marinobacterium litorale DSM 23545
Subsystem of EMBL GEMs Marinobacterium litorale DSM 23545, a genome-scale metabolic model of Marinobacterium litorale DSM 23545. It holds 45 reactions and 32 genes.
The model file names no subsystems; reactions are grouped by the subsystem or pathway that their identifiers have in BiGG, VMH, KEGG or MetaCyc, so a group may be only a fragment of its pathway.

1. Arsenate reductase, EC 1.20.4.1
   Arsenate + 2 Reduced glutathione => Arsenite + Oxidized glutathione + H2O  (cytosol)
   Genes: WP_027852473.1

2. Calcium / sodium antiporter (1:1)
   Calcium [cytosol] + Sodium [periplasm] <=> Sodium [cytosol] + Calcium [periplasm]
   Genes: WP_027853921.1 or WP_027854045.1

3. Chloride transport out via proton antiport (2:1) (periplasm)
   H+ [cytosol] + 2 Chloride [periplasm] => 2 Chloride [cytosol] + H+ [periplasm]
   Genes: WP_027855377.1

4. Cuprous Oxidase (Cu+1), EC 1.16.3
   4 Cu+ + 4 H+ + O2 => 4 Cu2+ + 2 H2O  (periplasm)
   Genes: WP_027853234.1

5. Copper transport in via permease (no H+)
   Cu2+ [periplasm] => Cu2+ [cytosol]
   Genes: WP_051298376.1

6. Copper (Cu+2) ABC transporter (periplasm), EC 3.6.3.4
   ATP [cytosol] + Cu2+ [cytosol] + H2O [cytosol] => ADP [cytosol] + H+ [cytosol] + Phosphate [cytosol] + Cu2+ [periplasm]
   Genes: WP_027852654.1 or WP_027854521.1

7. Iron (II) transport via ABC system (periplasm)
   ATP [cytosol] + H2O [cytosol] + Fe2+ [periplasm] => ADP [cytosol] + Fe2+ [cytosol] + H+ [cytosol] + Phosphate [cytosol]
   Genes: WP_027852451.1 or WP_027854733.1

8. Iron (+2) transport in via permease (no H+)
   Fe2+ [periplasm] => Fe2+ [cytosol]
   Genes: WP_051298376.1

9. Fe-enterobactin transport via ABC system (periplasm), EC 3.6.3.34
   ATP [cytosol] + H2O [cytosol] + Fe-enterobactin [periplasm] => ADP [cytosol] + Fe-enterobactin [cytosol] + H+ [cytosol] + Phosphate [cytosol]

10. Fe-enterobactin reduction (Fe(III)-unloading)
   FADH2 + 2 Fe-enterobactin => 2 Enterochelin + FAD + 2 Fe2+ + 2 H+  (cytosol)

11. Enterochelin transport (secretion periplasm)
   Enterochelin [periplasm] + H+ [periplasm] => H+ [cytosol] + Enterochelin [extracellular space]
   Genes: WP_027854480.1

12. Ferroxidase, EC 1.16.3.1
   4 Fe2+ + 4 H+ + O2 => 4 Fe3+ + 2 H2O  (periplasm)
   Genes: WP_027853234.1

13. Iron (III) transport via ABC system (periplasm to cytoplasm), EC 3.6.3.30
   ATP [cytosol] + H2O [cytosol] + Fe3+ [periplasm] => ADP [cytosol] + Fe3+ [cytosol] + H+ [cytosol] + Phosphate [cytosol]
   Genes: WP_027853264.1 and WP_027853749.1 and WP_036232783.1

14. Mercury (Hg+2) ABC transporter (periplasm)
   ATP [cytosol] + H2O [cytosol] + Hg2+ [cytosol] => ADP [cytosol] + H+ [cytosol] + Phosphate [cytosol] + Hg2+ [periplasm]
   Genes: WP_027852654.1

15. Magnesium (+2) transport in via diffusion
   Magnesium [periplasm] => Magnesium [cytosol]
   Genes: WP_027853920.1

16. Magnesium (Mg+2) ABC transporter (ubtake, periplasm), EC 3.6.3.2
   ATP [cytosol] + H2O [cytosol] + Magnesium [periplasm] => ADP [cytosol] + H+ [cytosol] + Magnesium [cytosol] + Phosphate [cytosol]
   Genes: WP_027855512.1

17. Molybdate transport via ABC system (periplasm), EC 3.6.3.29
   ATP [cytosol] + H2O [cytosol] + Molybdate [periplasm] => ADP [cytosol] + H+ [cytosol] + Molybdate [cytosol] + Phosphate [cytosol]
   Genes: WP_027852322.1 and WP_027852323.1 and WP_051298315.1

18. Sodium proton antiporter (H:NA is 1.5) (periplasm)
   2 Sodium [cytosol] + 3 H+ [periplasm] => 3 H+ [cytosol] + 2 Sodium [periplasm]
   Genes: WP_027852527.1

19. Sodium transport out via proton antiport (cytoplasm to periplasm)
   Sodium [cytosol] + H+ [periplasm] => H+ [cytosol] + Sodium [periplasm]
   Genes: WP_027854876.1

20. Ammonia reversible transport (periplasm)
   Ammonium [periplasm] <=> Ammonium [cytosol]
   Genes: none (spontaneous)

21. Nitrate transport in via nitrite antiport (periplasm)
   Nitrite [cytosol] + Nitrate [periplasm] => Nitrate [cytosol] + Nitrite [periplasm]

22. O2 transport via diffusion (periplasm)
   O2 [periplasm] <=> O2 [cytosol]
   Genes: none (spontaneous)

23. Phosphate reversible transport via symport (periplasm)
   H+ [periplasm] + Phosphate [periplasm] <=> H+ [cytosol] + Phosphate [cytosol]
   Genes: WP_051298840.1

24. Salmochelin S4 Fe III transport via ABC system periplasm
   ATP [cytosol] + H2O [cytosol] + Salmochelin-S4-Fe-III [periplasm] => ADP [cytosol] + H+ [cytosol] + Phosphate [cytosol] + Salmochelin-S4-Fe-III [cytosol]

25. Salmochelin S4 Fe III reduction Fe III unloading
   FADH2 + 2 Salmochelin-S4-Fe-III => FAD + 2 Fe2+ + 2 H+ + 2 Salmochelin-S4  (cytosol)

26. Salmochelin S4 transport secretion periplasm
   H+ [periplasm] + Salmochelin-S4 [periplasm] => H+ [cytosol] + Salmochelin-S4 [extracellular space]

27. Sulfate transport in via proton symport (periplasm to cytoplasm)
   H+ [periplasm] + Sulfate [periplasm] => H+ [cytosol] + Sulfate [cytosol]
   Genes: WP_027853126.1

28. Sulfate transport via ABC system (periplasm), EC 3.6.3.25
   ATP [cytosol] + H2O [cytosol] + Sulfate [periplasm] => ADP [cytosol] + H+ [cytosol] + Phosphate [cytosol] + Sulfate [cytosol]
   Genes: WP_027852322.1 and WP_027852323.1 and WP_051298315.1

29. Cadmium (Cd+2) ABC transporter (periplasm), EC 3.6.3.46
   ATP [cytosol] + Cadmium [cytosol] + H2O [cytosol] => ADP [cytosol] + H+ [cytosol] + Phosphate [cytosol] + Cadmium [periplasm]
   Genes: WP_027852654.1

30. Cadmium (+2) transport in via permease (no H+)
   Cadmium [periplasm] => Cadmium [cytosol]
   Genes: WP_051298376.1

31. Cadmium (Cd+2) transport out via proton antiport (periplasm)
   Cadmium [cytosol] + H+ [periplasm] => H+ [cytosol] + Cadmium [periplasm]
   Genes: WP_036233008.1

32. Cobalt (Co+2) ABC transporter (periplasm)
   ATP [cytosol] + Co2+ [cytosol] + H2O [cytosol] => ADP [cytosol] + H+ [cytosol] + Phosphate [cytosol] + Co2+ [periplasm]
   Genes: WP_027852654.1

33. Cobalt transport in via permease (no H+)
   Co2+ [periplasm] => Co2+ [cytosol]
   Genes: WP_027853920.1 or WP_051298376.1

34. Cobalt (Co+2) transport out via proton antiport (periplasm)
   Co2+ [cytosol] + H+ [periplasm] => H+ [cytosol] + Co2+ [periplasm]
   Genes: WP_036233008.1

35. Potassium transport in via proton symport (periplasm)
   H+ [periplasm] + Potassium [periplasm] => H+ [cytosol] + Potassium [cytosol]
   Genes: WP_027853205.1 or WP_027853474.1 or (WP_027853473.1 and WP_027853474.1)

36. Potassium transport out via proton antiport (periplasm)
   Potassium [cytosol] + H+ [periplasm] => H+ [cytosol] + Potassium [periplasm]
   Genes: WP_027852515.1 or WP_027852803.1 or WP_027854876.1

37. Manganese (Mn+2) transport out via proton antiport (periplasm)
   Mn2+ [cytosol] + H+ [periplasm] => H+ [cytosol] + Mn2+ [periplasm]
   Genes: WP_036233008.1

38. Manganese transport in via permease (no H+)
   Mn2+ [periplasm] => Mn2+ [cytosol]
   Genes: WP_051298376.1

39. Nickle (Ni+2) ABC transporter (periplasm), EC 3.6.3.24
   ATP [cytosol] + H2O [cytosol] + Nickel [cytosol] => ADP [cytosol] + H+ [cytosol] + Phosphate [cytosol] + Nickel [periplasm]
   Genes: WP_027852654.1

40. Nickel (+2) transport in via permease (no H+)
   Nickel [periplasm] => Nickel [cytosol]
   Genes: WP_027853920.1

41. Nickle (Ni+2) transport out via proton antiport (periplasm)
   Nickel [cytosol] + H+ [periplasm] => H+ [cytosol] + Nickel [periplasm]
   Genes: WP_036233008.1

42. Zinc (Zn+2) ABC transporter, efflux (periplasm), EC 3.6.3.5
   ATP [cytosol] + H2O [cytosol] + Zinc [cytosol] => ADP [cytosol] + H+ [cytosol] + Phosphate [cytosol] + Zinc [periplasm]
   Genes: WP_027852654.1

43. Zinc transport in via permease (no H+)
   Zinc [periplasm] => Zinc [cytosol]
   Genes: WP_051298376.1

44. Zinc (Zn+2) transport out via proton antiport (periplasm)
   Zinc [cytosol] + H+ [periplasm] => H+ [cytosol] + Zinc [periplasm]
   Genes: WP_036233008.1

45. Zinc (Zn+2) transport via ABC system (periplasm), EC 3.6.3.5
   ATP [cytosol] + H2O [cytosol] + Zinc [periplasm] => ADP [cytosol] + H+ [cytosol] + Phosphate [cytosol] + Zinc [cytosol]
   Genes: WP_027853491.1 and WP_027853492.1 and WP_084403974.1